Sulfur relay system - Agathobaculum sp. NTUH-O15-33
KEGG pathway agat04122
Organism: Agathobaculum sp. NTUH-O15-33 (Prokaryotes > Bacteria > Clostridia > Agathobaculum)
The steps and any description are KEGG's general ones. This genome's genes are matched to them by orthology.
Class: Genetic Information Processing > Folding, sorting and degradation

Ubiquitin and ubiquitin-like proteins (Ubls) are signalling messengers that control many cellular functions, such as cell proliferation, apoptosis, and DNA repair. It is suggested that Ub-protein modification evolved from prokaryotic sulfurtransfer systems. Molybdenum cofactor (Moco) and thiamin are sulfur-containing cofactors whose biosynthesis includes a key sulfur transfer step that uses unique sulfur carrier proteins, MoaD and ThiS. Ubiquitin, MoaD, and ThiS are all structurally related proteins whose C-termini are activated through adenylation by homologous E1-like enzymes. s2T biosynthesis may share similar chemistry with Moco and thiamin synthesis. In Saccharomyces cerevisiae, Urm1 and Uba4 function as part of a ubl protein conjugation system, though they have sequence homology to bacterial sulfur-transfer enzymes and the ability to function in sulfur transfer.

[Interactions and regulation (reference wiring, genes placed by orthology)]
- Key: -> activation, -| inhibition, => induced expression, =| repressed expression, --- binding, -+- dissociation, ..> indirect effect, -/- lost interaction, ... state change.
- RWV98_01740 [iscS]/RWV98_19075 [iscS] -> thiI
- thiI --- thiF
- thiS -> thiF

[Genes]
- mnmA (RWV98_01520): tRNA 2-thiouridine(34) synthase MnmA [K00566; EC 2.8.1.13]
- thiF (RWV98_14830): sulfur carrier protein ThiS adenylyltransferase ThiF [K03148; EC 2.7.7.73]
- thiI (RWV98_01760): tRNA uracil 4-sulfurtransferase ThiI [K03151; EC 2.8.1.4]
- thiS (RWV98_14825): sulfur carrier protein [K03154]
- moaC (RWV98_03980): cyclic pyranopterin monophosphate synthase MoaC [K03637; EC 4.6.1.17]
- moaA (RWV98_04075): GTP 3',8-cyclase MoaA [K03639; EC 4.1.99.22]
- RWV98_01740: cysteine desulfurase family protein [K04487; EC 2.8.1.7]
- RWV98_19075: aminotransferase class V-fold PLP-dependent enzyme [K04487; EC 2.8.1.7]
